Pathway: Peroxisome - Candidatus Wolbachia massiliensis
KEGG pathway wms04146
Organism: Candidatus Wolbachia massiliensis (Prokaryotes > Bacteria > Alphaproteobacteria > Wolbachia)
Projected from a reference pathway through KEGG orthologs, so not all of it need apply to this organism.
Only part of this genome's gene assignments is listed here.
Class: Cellular Processes > Transport and catabolism

Peroxisomes are essential organelles that play a key role in redox signalling and lipid homeostasis. They contribute to many crucial metabolic processes such as fatty acid oxidation, biosynthesis of ether lipids and free radical detoxification. The biogenesis of peroxisomes starts with the early peroxins PEX3, PEX16 and PEX19 and proceeds via several steps. The import of membrane proteins into peroxisomes needs PEX19 for recognition, targeting and insertion via docking at PEX3. Matrix proteins in the cytosol are recognized by peroxisomal targeting signals (PTS) and transported to the docking complex at the peroxisomal membrane. Peroxisomes' deficiencies lead to severe and often fatal inherited peroxisomal disorders (PD). PDs are usually classified in two groups. The first group is disorders of peroxisome biogenesis which include Zellweger syndrome, and the second group is single peroxisomal enzyme deficiencies.

[Genes]
* icd (ID128_01825): isocitrate dehydrogenase [K00031; EC 1.1.1.42]
